L-asparagine biosynthesis in Colius striatus

Class: Amino-acid biosynthesis. Proteins placed by automatic annotation (unreviewed entries).

Sub-pathway: L-asparagine from L-aspartate (L-Gln route)
Step 1 of 1: asparagine synthase (glutamine-hydrolyzing) (EC 6.3.5.4). Genes: N325_09409 (A0A091K4C5)
  L-aspartate + L-glutamine + ATP + H2O = L-asparagine + L-glutamate + AMP + diphosphate + H(+) [RHEA:12228]
